Organism: Saccharum spontaneum
Source: MapMan bin assignment (PLAZA 5.0)

Genes assigned to this bin (4):
Sspon.01G0020440-3C, Sspon.01G0020440-2B, Sspon.01G0020440-4D, Sspon.01G0020440-1A

MapMan bin: Protein biosynthesis > translation initiation > Pre-Initiation Complex (PIC) module > eIF2 Met-tRNA binding factor activity > eIF2 Met-tRNA binding factor complex > component eIF2-alpha
Identifier: 17.4.1.2.1.1
Parent bin: Protein biosynthesis > translation initiation > Pre-Initiation Complex (PIC) module > eIF2 Met-tRNA binding factor activity > eIF2 Met-tRNA binding factor complex
